Target: METTL21A
Organism: Homo sapiens
Evidence: text mining, prediction, high-throughput screens or automatic expansion of pathway diagrams; not curated as such by hand
Identifier: Q8WXB1
Protein name: Protein N-lysine methyltransferase METTL21A

Text-mined or predicted regulation:
Transcription factors without a cited paper, each regulates transcription of METTL21A: BACH1, CTCFL, MBD3, SP4, ZHX2 [ReMap, DoRothEA confidence D]; CEBPA, CTCF, E2F1, E2F4, ESR1, HNF4A, MITF, STAT1, TFAP2C, ZNF263 [PAZAR, DoRothEA confidence D]; EGR1 [ENCODE-proximal, PAZAR, DoRothEA confidence D]; ETS1 [JASPAR, PAZAR, DoRothEA confidence C]; RELB [HOCOMOCO, ReMap, DoRothEA confidence C]